# Bdellovibrio bacteriovorus MHI153

Carbohydrate-active enzymes of this genome, by CAZy family (locus or protein name [GenBank protein]).
Taxonomy ID: 959
Lineage: cellular organisms; Bacteria; Pseudomonadati; Bdellovibrionota; Bdellovibrionia; Bdellovibrionales; Pseudobdellovibrionaceae; Bdellovibrio
Glycoside Hydrolases (GH) in 15 proteins; GlycosylTransferases (GT) in 23 proteins; Carbohydrate Esterases (CE) in 3 proteins; Carbohydrate-Binding Modules (CBM) in 4 proteins

GH3
  AB1A80_17890 [XCX83017.1]
  AB1A80_00685 (NagZ) [XCX83165.1]
GH13
  AB1A80_10430 [XCX81563.1]
  AB1A80_05585 [XCX84113.1]
GH23
  AB1A80_15690 (MltF) [XCX82591.1]
  AB1A80_05165 [XCX84031.1]
  AB1A80_12440 [XCX81956.1]
  AB1A80_11280 [XCX81729.1]
  AB1A80_16400 [XCX82732.1]
  AB1A80_14880 [XCX82432.1]
  AB1A80_02435 [XCX83506.1]
  AB1A80_05845 [XCX84164.1]
GH23+CBM50+CBM50+CBM50
  AB1A80_05170 [XCX84032.1]
GH171
  AB1A80_00710 [XCX83170.1]
GT2
  AB1A80_07940 [XCX84570.1]
  AB1A80_10390 [XCX81555.1]
  AB1A80_07110 [XCX84410.1]
GT4
  AB1A80_03275 [XCX83669.1]
  AB1A80_08510 [XCX84677.1]
  AB1A80_07735 [XCX84531.1]
GT9
  AB1A80_02825 [XCX83582.1]
  AB1A80_02820 [XCX83581.1]
  AB1A80_06830 [XCX84356.1]
  AB1A80_10845 [XCX81642.1]
GT17
  AB1A80_07615 [XCX84508.1]
GT19
  AB1A80_06800 (LpxB) [XCX84350.1]
GT28
  AB1A80_14680 (MurG) [XCX82392.1]
GT30
  AB1A80_10850 [XCX81643.1]
GT51
  AB1A80_13065 (MtgA) [XCX82077.1]
  AB1A80_00660 (MtgA) [XCX83160.1]
  AB1A80_15365 [XCX82527.1]
  AB1A80_00750 [XCX83178.1]
  AB1A80_01390 (PbpC) [XCX83302.1]
GT119
  AB1A80_14685 (FtsW) [XCX82393.1]
  AB1A80_11275 (RodA) [XCX81728.1]
GT121
  AB1A80_07625 [XCX84510.1]
GTnc
  AB1A80_05155 [XCX84029.1]
CE4
  AB1A80_02165 [XCX83454.1]
  AB1A80_15040 [XCX82463.1]
CE11
  AB1A80_11370 (LpxC) [XCX81747.1]
CBM48+GH13
  AB1A80_05605 [XCX84117.1]
CBM50
  AB1A80_11325 [XCX81738.1]
CBM92
  AB1A80_13315 [XCX82126.1]